# Cell cycle organisation > organelle division > plastid division > FtsZ ring placement > assembly factor (MinD)

Organism: Oryza sativa Kitaake
Source: MapMan bin assignment (PLAZA 5.0)

Genes assigned to this bin (1):
- OsKitaake06g003500

Identifier: 13.6.1.2.1
Parent bin: Cell cycle organisation > organelle division > plastid division > FtsZ ring placement
